# Protein modification > phosphorylation > TKL protein kinase superfamily > protein kinase (RKF3)

Organism: Ananas comosus
Source: MapMan bin assignment (PLAZA 5.0)

Genes assigned to this bin (2):
- LOC109719075 (probable LRR receptor-like serine/threonine-protein kinase RKF3)
- Aco011324

Identifier: 18.4.1.23
Parent bin: Protein modification > phosphorylation > TKL protein kinase superfamily
